Protein glycosylation in Modestobacter italicus

Class: Protein modification. Proteins placed by automatic annotation (unreviewed entries).

Other members. Genes: pmt (MODMU_0940, I4ESM7)
